L-arabinan degradation in Streptomyces cyaneogriseus subsp. noncyanogenus

Class: Glycan metabolism. Proteins placed by automatic annotation (unreviewed entries).

Other members. Genes: TU94_10415 (A0A0C5FZV9), TU94_10470 (A0A0C5FZX5)
